Organism: Plesiomonas shigelloides 302-73
Category: Metabolite Pathway / Metabolic
Propagated by homology from SMP0002090

Summary:
Methylglyoxal, also known as pyruvaldehyde, is a cytotoxic compound derived from pyruvic acid. In E. coli, there are at least eight pathways that are responsible for the detoxification of methylglyoxal. The first reaction in this pathway is the reduction of pyruvaldehyde to (S)-lactaldehyde, along with the cofactor NADH, catalyzed by 2,5-diketo-D-gluconic acid reductase subunits A and B. Following this, (S)-lactaldehyde is dehydrogenated into L-lactic acid by the lactaldehyde dehydrogenase enzyme, also using NAD as a cofactor. Finally, L-lactic acid is converted to pyruvic acid by L-lactate dehydrogenase in a reaction involving the reduction of an electron acceptor. Pyruvic acid is then used in glycolysis and pyruvate dehydrogenase pathways.

Proteins:
Oxidoreductase; Inosine-5'-monophosphate dehydrogenase; Pyruvate dehydrogenase

Genes in the diagram:
PLESHI_03701, PLESHI_02237, guaB

Compounds and other labels in the diagram:
(S)-lactaldehyde; Hydrogen Ion; L-Lactic acid; L-Threonine; NAD; NADH; NADP; NADPH; oxidized electron acceptor; Pyruvaldehyde; Pyruvic acid; Reduced acceptor; Water

Pathway: Methylglyoxal Degradation IV (SMP0532719)